CTP biosynthesis via de novo pathway in Xenorhabdus ishibashii

Class: Pyrimidine metabolism. Proteins placed by automatic annotation (unreviewed entries).

Sub-pathway: UDP from UMP (UMPK route)
Step 1 of 1: UMP kinase (EC 2.7.4.22). Genes: pyrH (Xish_01083, A0A2D0KES9)
  UMP + ATP = UDP + ADP [RHEA:24400]

Sub-pathway: CTP from UDP
Step 2 of 2: CTP synthase (glutamine hydrolyzing) (EC 6.3.4.2). Genes: pyrG (Xish_00834, A0A2D0KE26)
  UTP + L-glutamine + ATP + H2O = CTP + L-glutamate + ADP + phosphate + 2 H(+) [RHEA:26426]
  L-glutamine + H2O = L-glutamate + NH4(+) [RHEA:15889]
  UTP + NH4(+) + ATP = CTP + ADP + phosphate + 2 H(+) [RHEA:16597]
